Glutamine biosynthesis in Pimelobacter simplex VKM Ac-2033D

Genome GCF_000785495.1 (Actinomycetota); 6 of 6 orthologous groups present.

- GdhA, Glutamate dehydrogenase (COG0334; EC 1.4.1.2;EC 1.4.1.4): KR76_RS00775 (WP_038675926.1, 424 aa), KR76_RS01490 (WP_200887125.1, 448 aa), KR76_RS11765 (WP_038678476.1, 424 aa), KR76_RS17650 (WP_038680089.1, 392 aa), KR76_RS25005 (WP_200887027.1, 415 aa), KR76_RS25220 (WP_038682272.1, 360 aa)
- GlnA, Glutamine synthetase (COG0174; EC 6.3.1.2): KR76_RS00715 (WP_038675911.1, 430 aa), KR76_RS15740 (WP_038679601.1, 473 aa), KR76_RS16435 (WP_038679778.1, 446 aa)
- GltB1, Glutamate synthase domain 1 (COG0067; EC 1.4.1.13): KR76_RS11565 (WP_038678418.1, 1524 aa)
- GltB2, Glutamate synthase domain 2 (COG0069; EC 1.4.1.13): KR76_RS11565 (WP_038678418.1, 1524 aa), KR76_RS22910 (WP_038681630.1, 515 aa)
- GltB3, Glutamate synthase domain 3 (COG0070; EC 1.4.1.13): KR76_RS11565 (WP_038678418.1, 1524 aa)
- GltD, NADPH-dependent glutamate synthase small chain (COG0493; EC 1.4.1.13): KR76_RS02105 (WP_038676296.1, 651 aa), KR76_RS09680 (WP_141267212.1, 451 aa), KR76_RS11570 (WP_038678419.1, 489 aa), KR76_RS24550 (WP_038682104.1, 563 aa)
